RNA Pol II CTD phosphorylation and interaction with CE

Organism: Bos taurus
Source: Reactome R-BTA-77075

Inferred computationally, by protein orthology, from the curated human pathway; names of forms and residue numbers follow that pathway's proteins.

Part of: RNA Polymerase II Transcription

Steps in order:

Step 1. Extrusion of 5'-end of 30 nt long transcript through the pore in Pol II complex
Equation: Pol II transcription complex containing extruded transcript to +30 => Pol II transcription complex containing extruded transcript to +30
Location: nucleoplasm
Where:
  Pol II transcription complex containing extruded transcript to +30 = complex of template DNA:30 nt transcript hybrid, TFIIH, RNA Polymerase II (unphosphorylated):TFIIF complex
  TFIIH = complex of ERCC2, GTF2H4, CAK, GTF2H5, GTF2H3, GTF2H2, ERCC3, GTF2H1
  CAK = complex of CCNH, MNAT1, CDK7
  RNA Polymerase II (unphosphorylated):TFIIF complex = complex of TFIIF, RNA Polymerase II holoenzyme complex (unphosphorylated)
  TFIIF = complex of GTF2F2, GTF2F1
  RNA Polymerase II holoenzyme complex (unphosphorylated) = complex of POLR2K, POLR2I, POLR2E, POLR2B, POLR2G, POLR2D, POLR2F, POLR2A, POLR2C, POLR2L, POLR2J, POLR2H
Evidence (PubMed): 19941815
Follows, from another pathway: Addition of nucleotides between position +11 and +30 (in RNA Polymerase II Promoter Escape)
Followed by: step 2

Step 2. Phosphorylation (Ser5) of RNA pol II CTD
Equation: 13 ATP + Pol II transcription complex containing extruded transcript to +30 => Pol II transcription complex with (ser5) phosphorylated CTD containing extruded transcript to +30 + 13 ADP
Location: nucleoplasm
Catalysed by: Pol II transcription complex containing extruded transcript to +30, protein serine/threonine kinase activity (active unit: CDK7) (EC 2.7.11.-)
Where:
  Pol II transcription complex with (ser5) phosphorylated CTD containing extruded transcript to +30 = complex of template DNA:30 nt transcript hybrid, RNA polymerase II (phosphorylated):TFIIF complex, TFIIH
  RNA polymerase II (phosphorylated):TFIIF complex = complex of RNA Polymerase II holoenzyme complex (phosphorylated), TFIIF
  RNA Polymerase II holoenzyme complex (phosphorylated) = complex of POLR2K, p-S5(CTD)-POLR2A, POLR2I, POLR2E, POLR2B, POLR2G, POLR2D, POLR2F, POLR2C, POLR2L, POLR2J, POLR2H
  p-S5(CTD)-POLR2A: with O-phospho-L-serine at 1843, O-phospho-L-serine at 1850, O-phospho-L-serine at 1857, O-phospho-L-serine at 1864, O-phospho-L-serine at 1871, O-phospho-L-serine at 1878, O-phospho-L-serine at 1892, O-phospho-L-serine at 1899, O-phospho-L-serine at 1906, O-phospho-L-serine at 1913, O-phospho-L-serine at 1920, O-phospho-L-serine at 1927, O-phospho-L-serine at 1934
Evidence (PubMed): 19941815
Followed by: step 3

Step 3. RNA Polymerase II CTD (phosphorylated) binds to CE
Equation: Pol II transcription complex with (ser5) phosphorylated CTD containing extruded transcript to +30 + RNGTT => RNA Pol II with phosphorylated CTD: CE complex
Location: nucleoplasm
Where:
  RNA Pol II with phosphorylated CTD: CE complex = complex of template DNA:30 nt transcript hybrid, RNA polymerase II (phosphorylated):TFIIF complex, TFIIH, RNGTT
Evidence (PubMed): 24354960
Followed by: step 4

Step 4. Activation of GT
Equation: RNA Pol II with phosphorylated CTD: CE complex => RNA Pol II with phosphorylated CTD: CE complex
Location: nucleoplasm
Evidence (PubMed): 24354960
Followed by: step 5

Step 5. SPT5 subunit of Pol II binds the RNA triphosphatase (RTP)
Equation: phospho-SUPT5H + RNA Pol II with phosphorylated CTD: CE complex + RNMT => CE:Pol II CTD:Spt5 complex
Location: nucleoplasm
Where:
  phospho-SUPT5H: with phosphorylated residue
  CE:Pol II CTD:Spt5 complex = complex of RNA polymerase II (phosphorylated):TFIIF complex, template DNA:30 nt transcript hybrid, TFIIH, phospho-SUPT5H, RNGTT, RNMT
Evidence (PubMed): 24354960
Leads on, in another pathway, to: Capping complex formation (in mRNA Capping)

Members (27): CCNH, CDK7, ERCC2, ERCC3, GTF2F1, GTF2F2, GTF2H1, GTF2H2, GTF2H3, GTF2H4, GTF2H5, MNAT1, POLR2A, POLR2B, POLR2C, POLR2D, POLR2E, POLR2F, POLR2G, POLR2H, POLR2I, POLR2J, POLR2K, POLR2L, RNGTT, RNMT, SUPT5H